# Protein homeostasis > autophagy > phagophore expansion > ATG8-binding cargo receptor activities > cargo receptor protein (PUX7/8/9/13)

Organism: Lactuca sativa
Source: MapMan bin assignment (PLAZA 5.0)

Genes assigned to this bin (4):
- Lsat_1_v5_gn_3_5420
- Lsat_1_v5_gn_4_21881
- Lsat_1_v5_gn_6_87540
- Lsat_1_v5_gn_8_33860

Identifier: 19.3.3.1.4
Parent bin: Protein homeostasis > autophagy > phagophore expansion > ATG8-binding cargo receptor activities
